Organism: Zoysia japonica

Inferred computationally, by protein orthology, from the curated rice pathway; names of forms and residue numbers follow that pathway's proteins.

Steps in order:

Step 1: glutathione peroxidase
Equation: H2O2 + 2 GSH → GSSG + 2 H2O
Location: cytosol
Catalyst: Glutathione peroxidase., glutathione peroxidase activity (EC 1.11.1.9)
Where:
  GSH = glutathionate(1-)
  GSSG = glutathione disulfide(2-)
  Glutathione peroxidase. = any of Zjn_sc00049.1.g02330.1.sm.mkhc, Homologues of glutathione peroxidase domain containing protein (LOC_OS04G46960.1)
  Homologues of glutathione peroxidase domain containing protein (LOC_OS04G46960.1) = any of Zjn_sc00024.1.g00710.1.sm.mkhc, Zjn_sc00056.1.g04580.1.sm.mkhc
Leads to: step 2

Step 2: Glutathione-disulfide reductase
Equation: GSSG + NADPH + H+ → 2 GSH + NADP+
Location: cytosol
Catalyst: Glutathione-disulfide reductase., glutathione-disulfide reductase (NADPH) activity (EC 1.8.1.7)
Where:
  Glutathione-disulfide reductase. = any of Homologues of glutathione-disulfide reductase (LOC_OS02G56850.1), Zjn_sc00002.1.g13620.1.sm.mkhc
  Homologues of glutathione-disulfide reductase (LOC_OS02G56850.1) = any of Zjn_sc00066.1.g01100.1.am.mkhc, Zjn_sc00033.1.g02120.1.am.mkhc
Leads to: step 1

Members (6): Zjn_sc00002.1.g13620.1.sm.mkhc, Zjn_sc00024.1.g00710.1.sm.mkhc, Zjn_sc00033.1.g02120.1.am.mkhc, Zjn_sc00049.1.g02330.1.sm.mkhc, Zjn_sc00056.1.g04580.1.sm.mkhc, Zjn_sc00066.1.g01100.1.am.mkhc

These steps make up the pathway: Glutathione redox reactions I
Plant Reactome R-ZJA-1119437

Parent pathway: Cofactor biosyntheses